A KEGG organism pathway
Organism: Porcisia hertigi (Eukaryotes > Protists > Euglenozoa > Kinetoplasts)
Projected from a reference pathway through KEGG orthologs, so not all of it need apply to this organism.

[Reaction sequence 1]
1) Glycine + Lipoylprotein <=> [Protein]-S8-aminomethyldihydrolipoyllysine + CO2 (R03425, EC 1.4.4.2). Catalysed by glycine cleavage system P protein (glycine dehydrogenase): JKF63_04033 (94290105).
2) [Protein]-S8-aminomethyldihydrolipoyllysine + Tetrahydrofolate <=> Dihydrolipoylprotein + 5,10-Methylenetetrahydrofolate + Ammonia (R04125, EC 2.1.2.10). Catalysed by glycine cleavage system T protein (aminomethyltransferase): JKF63_00391 (94286519), JKF63_00392 (94286520).
3) Dihydrolipoylprotein => Lipoylprotein. Dihydrolipoylprotein + NAD+ <=> Lipoylprotein + NADH + H+ (R03815, EC 1.8.1.4). Catalysed by dihydrolipoyl dehydrogenase: JKF63_00491 (94286619), JKF63_02701 (94288802), JKF63_03974 (94290047), JKF63_03975 (94290048).
4) From the substrate of step 2: Glycine + Tetrahydrofolate => Ammonia + 5,10-Methylenetetrahydrofolate. Glycine + Tetrahydrofolate + NAD+ <=> 5,10-Methylenetetrahydrofolate + Ammonia + CO2 + NADH + H+ (R01221, EC 1.4.1.27). Catalysed by glycine cleavage system P protein (glycine dehydrogenase): JKF63_04033; dihydrolipoyl dehydrogenase: JKF63_00491, JKF63_02701, JKF63_03974, JKF63_03975; glycine cleavage system T protein (aminomethyltransferase): JKF63_00391, JKF63_00392; glycine cleavage system H protein: JKF63_01471 (94287595).

[Further reactions]
  L-Homoserine => O-Phospho-L-homoserine. ATP + L-Homoserine <=> ADP + O-Phospho-L-homoserine (R01771, EC 2.7.1.39). Catalysed by homoserine kinase: JKF63_03099 (94289197).
  O-Phospho-L-homoserine => L-Threonine. O-Phospho-L-homoserine + H2O <=> L-Threonine + Orthophosphate (R01466, EC 4.2.3.1). Catalysed by threonine synthase: JKF63_06681 (94292707).
  Glycine <=> L-Serine. 5,10-Methylenetetrahydrofolate + Glycine + H2O <=> Tetrahydrofolate + L-Serine (R00945, EC 2.1.2.1). Catalysed by glycine hydroxymethyltransferase: JKF63_03662 (94289739), JKF63_06779 (94292805).
  L-Serine => Pyruvate. L-Serine <=> Pyruvate + Ammonia (R00220, EC 4.3.1.19). Catalysed by threonine dehydratase: JKF63_07914 (94293919).
  3-Phospho-D-glycerate <=> 3-Phosphonooxypyruvate. 3-Phospho-D-glycerate + NAD+ <=> 3-Phosphonooxypyruvate + NADH + H+ (R01513, EC 1.1.1.95). Catalysed by D-3-phosphoglycerate dehydrogenase / 2-oxoglutarate reductase: JKF63_07694 (94293702).
  L-Serine + L-Homocysteine => L-Cystathionine. L-Serine + L-Homocysteine <=> L-Cystathionine + H2O (R01290, EC 4.2.1.22). Catalysed by cystathionine beta-synthase: JKF63_05411 (94291448), JKF63_05412 (94291449).
  L-Threonine <=> Glycine. L-Threonine <=> Glycine + Acetaldehyde (R00751, EC 4.1.2.48). Catalysed by threonine aldolase: JKF63_07830 (94293835).
  Glycine <=> L-Allothreonine. L-Allothreonine <=> Glycine + Acetaldehyde (R06171, EC 4.1.2.48). Catalysed by threonine aldolase: JKF63_07830.
  L-Threonine => 2-Oxobutanoate. L-Threonine <=> 2-Oxobutanoate + Ammonia (R00996, EC 4.3.1.19). Catalysed by threonine dehydratase: JKF63_07914.
  L-Serine <=> D-Serine (R00589, EC 5.1.1.18). Catalysed by serine racemase: JKF63_07143 (94293161).
  L-Serine => L-Cysteine. L-Serine + Hydrogen sulfide <=> L-Cysteine + H2O (R00891, EC 4.2.1.22). Catalysed by cystathionine beta-synthase: JKF63_05411, JKF63_05412.
  2-Phospho-D-glycerate <=> 3-Phospho-D-glycerate (R01518, EC 5.4.2.12). Catalysed by 2,3-bisphosphoglycerate-independent phosphoglycerate mutase: JKF63_00959 (94287085).

This pathway is Glycine, serine and threonine metabolism - Porcisia hertigi.
KEGG pathway phet00260
Class: Metabolism > Amino acid metabolism

[Modules complete in this genome]
  Glycine cleavage system (M00621)
